# C5-Branched dibasic acid metabolism - Pantoea piersonii
KEGG pathway kpie00660
Organism: Pantoea piersonii (Prokaryotes > Bacteria > Enterobacteria > Pantoea)
Projected from a reference pathway through KEGG orthologs, so not all of it need apply to this organism.
Class: Metabolism > Carbohydrate metabolism

Isoleucine biosynthesis, pyruvate => 2-oxobutanoate (module M00535, partly present)
Step 1: Pyruvate => (R)-2-Methylmalate. Reaction R07399. No gene is listed for this step.
Step 2: (R)-2-Methylmalate <=> 2-Methylmaleate. (R)-2-Methylmalate <=> 2-Methylmaleate + H2O (R03896, EC 4.2.1.35). Catalysed by 3-isopropylmalate/(R)-2-methylmalate dehydratase large subunit: leuC (N5580_15300); 3-isopropylmalate/(R)-2-methylmalate dehydratase small subunit: leuD (N5580_15305).
Step 3: 2-Methylmaleate <=> D-erythro-3-Methylmalate. 2-Methylmaleate + H2O <=> D-erythro-3-Methylmalate (R03898, EC 4.2.1.35). Catalysed by 3-isopropylmalate/(R)-2-methylmalate dehydratase large subunit: leuC; 3-isopropylmalate/(R)-2-methylmalate dehydratase small subunit: leuD.
Step 4: D-erythro-3-Methylmalate <=> 2-Oxobutanoate. 2-Oxobutanoate + CO2 + NADH + H+ <=> D-erythro-3-Methylmalate + NAD+ (R00994, EC 1.1.1.85). Catalysed by 3-isopropylmalate dehydrogenase: leuB (N5580_15295).

Further reactions
Pyruvate => Parapyruvate. Parapyruvate <=> 2 Pyruvate (R00008, EC 4.1.3.17). Catalysed by 4-hydroxy-4-methyl-2-oxoglutarate aldolase: N5580_20055.
Pyruvate => (S)-2-Acetolactate. (S)-2-Acetolactate + CO2 <=> 2 Pyruvate (R00226, EC 2.2.1.6). Catalysed by acetolactate synthase I/II/III large subunit: ilvG (N5580_00425), ilvI (N5580_15280), alsS (N5580_21195); acetolactate synthase I/III small subunit: ilvN (N5580_15275); acetolactate synthase II small subunit: ilvM (N5580_00430).
(S)-2-Acetolactate => (R)-Acetoin. (S)-2-Acetolactate <=> (R)-Acetoin + CO2 (R02948, EC 4.1.1.5). Catalysed by acetolactate decarboxylase: budA (N5580_21190).
Itaconate <=> Itaconyl-CoA. ATP + Itaconate + CoA <=> ADP + Orthophosphate + Itaconyl-CoA (R02404, EC 6.2.1.5). Catalysed by succinyl-CoA synthetase alpha subunit: sucD (N5580_12440); succinyl-CoA synthetase beta subunit: sucC (N5580_12445).
